Organism: Neisseria gonorrhoeae FA 1090. Proteins placed by automatic annotation (unreviewed entries).

Other members. Genes: NGO_2159 (Q5F4Y4), NGO_2156 (Q5F4Y6)

Pathway: lacto-N-neotetraose biosynthesis (glycan metabolism) in Neisseria gonorrhoeae FA 1090.
